Glycine biosynthesis in Sphingobacterium gobiense

Class: Amino-acid biosynthesis. Proteins placed by automatic annotation (unreviewed entries).

Sub-pathway: glycine from L-serine
Step 1 of 1: glycine hydroxymethyltransferase (EC 2.1.2.1). Genes: glyA (C5749_13195, A0A2S9JMQ7)
  (6R)-5,10-methylene-5,6,7,8-tetrahydrofolate + glycine + H2O = (6S)-5,6,7,8-tetrahydrofolate + L-serine [RHEA:15481]
